Gut microbiome atlas model msp_1405, a genome-scale metabolic model of unclassified Lachnospiraceae (metagenomic species pangenome msp_1405): subsystems with one or two reactions
The model file names no subsystems; reactions are grouped by the subsystem or pathway that their identifiers have in BiGG, VMH, KEGG or MetaCyc, so a group may be only a fragment of its pathway.

(aminomethyl)phosphonate degradation
1. Pyrophosphate phosphohydrolase, EC 3.6.1.1
   H2O + PPi -> 2 Phosphate + 2 H+  (cytosol)

Vitamin B6 metabolism
1. ATP:pyridoxal 5'-phosphotransferase, EC 2.7.1.35
   ATP + Pyridoxal -> ADP + Pyridoxal phosphate  (cytosol)
2. O-Phospho-4-hydroxy-L-threonine:2-oxoglutarate aminotransferase, EC 2.6.1.52
   2-Oxoglutarate + 4-(Phosphonooxy)-threonine <-> L-Glutamate + 2-Oxo-3-hydroxy-4-phosphobutanoate  (cytosol)

superoxide radicals degradation
1. Superoxide:superoxide oxidoreductase, EC 1.15.1.1
   2 O2- -> O2 + H2O2  (cytosol)

D-Alanine metabolism
1. L-Alanine racemase, EC 5.1.1.1
   L-Alanine <-> D-Alanine  (cytosol)
2. D-AlanineD-Alanine ligase (ADP-forming), EC 6.3.2.4
   ATP + 2 D-Alanine -> ADP + Phosphate + H+ + Ala-Ala  (cytosol)

Synthesis and degradation of ketone bodies
1. (S)-3-Hydroxy-3-methylglutaryl-CoA acetoacetate-lyase, EC 4.1.3.4
   HMG-CoA <-> Acetyl-CoA + Acetoacetate  (cytosol)
2. Succinyl-CoA:3-oxo-acid CoA-transferase, EC 2.8.3.5
   Succinyl-CoA + Acetoacetate <-> Succinate + Acetoacetyl-CoA  (cytosol)

S-methyl-5-thio-alpha-D-ribose 1-phosphate degradation II
1. O-Acetyl-L-homoserine acetate-lyase (adding methanethiol), EC 2.5.1.49, 4.2.99.10
   MTTL + O-Acetyl-L-homoserine -> Acetate + L-Methionine + H+  (cytosol)

Ubiquinone and other terpenoid-quinone biosynthesis
1. L-Tyrosine:2-oxoglutarate aminotransferase, EC 2.6.1.1, 2.6.1.1, 2.6.1.9, 2.6.1.5, 2.6.1.57, 2.6.1.9
   2-Oxoglutarate + L-Tyrosine <-> L-Glutamate + p-hydroxyphenylpyruvate  (cytosol)

sorbitol biosynthesis II
1. D-Glucose:D-fructose oxidoreductase, EC 1.1.99.28
   D-Glucose + D-Fructose -> Gluconolactone + Sorbitol  (cytosol)

beta-Alanine metabolism
1. beta-Aminopropion aldehyde:NAD+ oxidoreductase, EC 1.2.1.3
   H2O + NAD + 3-Aminopropanal -> NADH + 2 H+ + beta-Alanine  (cytosol)

Folate biosynthesis
1. Tetrahydrofolate:L-glutamate gamma-ligase (ADP-forming), EC 6.3.2.17
   ATP + L-Glutamate + Tetrahydrofolate -> ADP + Phosphate + H+ + THF-L-glutamate  (cytosol)
2. 7,8-dihydropteroate:L-glutamate ligase (ADP-forming), EC 6.3.2.12, 6.3.2.17
   ATP + L-Glutamate + Dihydropteroate -> ADP + Phosphate + H+ + Dihydrofolate  (cytosol)

Carbon fixation in photosynthetic organisms
1. D-Fructose 6-phosphate:D-glyceraldehyde-3-phosphate glycolaldehyde, EC 2.2.1.1
   D-fructose-6-phosphate + Glyceraldehyde3-phosphate <-> D-Xylulose5-phosphate + D-Erythrose4-phosphate  (cytosol)
2. Sedoheptulose 1,7-bisphosphate D-glyceraldehyde-3-phosphate-lyase, EC 4.1.2.13
   Sedoheptulose 1,7-bisphosphate <-> Glycerone-phosphate + D-Erythrose4-phosphate  (cytosol)

Biotin metabolism
1. Biotin:CoA ligase (AMP-forming), EC 6.2.1.11, 6.3.4.9, 6.3.4.10, 6.3.4.11, 6.3.4.15
   PPi + Biotinyl-5-AMP -> ATP + H+ + BIOT  (cytosol)
2. Biotinyl-5'-AMP:apo-[carboxylase] ligase (AMP-forming), EC 6.3.4.9, 6.3.4.10, 6.3.4.11, 6.3.4.15
   Biotinyl-5-AMP + Apo-[carboxylase] -> AMP + Holo-[carboxylase]  (cytosol)

Toluene degradation
1. 4-hydroxybenzaldehyde:NAD+ oxidoreductase, EC 1.2.1.28, 1.2.1.64, 1.2.1.67
   H2O + NAD + p-Hydroxybenzaldehyde -> NADH + 2 H+ + 4-Hydroxybenzoate  (cytosol)

sedoheptulose bisphosphate bypass
1. ATP:Sedoheptulose 7-phosphate 1-phosphotransferase, EC 2.7.1.11
   ATP + Sedoheptulose7-phosphate -> ADP + Sedoheptulose 1,7-bisphosphate  (cytosol)

Valine, leucine and isoleucine degradation
1. Propanoyl-CoA:carbon-dioxide ligase (ADP-forming), EC 6.4.1.3
   ATP + Propionyl-CoA + H2CO3 -> ADP + Phosphate + H+ + D-methylmalonyl-CoA  (cytosol)
2. (S)-Methylmalonate semialdehyde:NAD+ oxidoreductase, EC 1.2.1.3
   H2O + NAD + 3-Oxo-2-methylpropanoate -> NADH + 2 H+ + Methylmalonate  (cytosol)

L-lysine biosynthesis I
1. L-Aspartate-4-semialdehyde hydro-lyase (adding pyruvate and, EC 4.2.1.52
   Pyruvate + L-Aspartate4-semialdehyde -> 2 H2O + H+ + Dihydrodipicolinate  (cytosol)

Cyanoamino acid metabolism
1. amygdalin beta-glucosidase, EC 3.2.1.117
   H2O + (R)-Amygdalin -> D-Glucose + (R)-Prunasin  (cytosol)
2. (R)-Prunasin beta-D-glucohydrolase, EC 3.2.1.118
   H2O + (R)-Prunasin -> D-Glucose + Mandelonitrile  (cytosol)

Tryptophan metabolism
1. Indole-3-acetaldehyde:NAD+ oxidoreductase, EC 1.2.1.3
   H2O + NAD + Indoleacetaldehyde -> NADH + 2 H+ + Indoleacetate  (cytosol)
2. 5-Hydroxyindoleacetaldehyde:NAD+ oxidoreductase, EC 1.2.1.3
   H2O + NAD + 5-Hydroxyindoleacetaldehyde -> NADH + 2 H+ + 5-Hydroxyindoleacetate  (cytosol)

glycocholate metabolism (bacteria)
1. 3alpha,7alpha,12alpha-Trihydroxy-5beta-cholanate:NAD+, EC 1.1.1.159
   NADH + H+ + 3alpha,12alpha-Dihydroxy-7-oxo-5beta-cholanate -> NAD + Cholate  (cytosol)

Ascorbate and aldarate metabolism
1. D-Glucuronolactone:NAD+ oxidoreductase, EC 1.2.1.3
   2 H2O + NAD + Glucurone -> NADH + 3 H+ + D-Glucarate  (cytosol)
2. rxn07489, EC 3.1.3.-
   H2O + L-Galactose 1-phosphate -> Phosphate + H+ + L-Galactose  (cytosol)

superpathway of seleno-compound metabolism
1. O3-Acetyl-L-serine acetate-lyase (adding hydrogen sulfide), EC 2.5.1.47
   O-Acetyl-L-serine + Selenide <-> Acetate + H+ + Selenocysteine  (cytosol)

lactose degradation II
1. 3-Ketolactose galactohydrolase, EC 3.2.1.23
   H2O + 3-Ketolactose -> beta-D-Glucose + 3-Keto-beta-D-galactose  (cytosol)

Tyrosine metabolism
1. 3,4-Dihydroxyphenylethyleneglycol:NAD+ oxidoreductase, EC 1.1.1.1
   NADH + H+ + 3,4-Dihydroxymandelaldehyde -> NAD + 3,4-Dihydroxyphenylethyleneglycol  (cytosol)

Phenylpropanoid biosynthesis
1. beta-D-Glucosyl-2-coumarinate glucohydrolase, EC 3.2.1.21
   H2O + beta-D-Glucosyl-2-coumarinate -> D-Glucose + 2-Coumarinate  (cytosol)
2. S-adenosyl-L-methionine:caffeoyl-CoA 3-O-methyltransferase, EC 2.1.1.104
   S-Adenosyl-L-methionine + 5-Hydroxyferuloyl-CoA <-> S-Adenosyl-homocysteine + H+ + Sinapoyl-CoA  (cytosol)

Limonene and pinene degradation
1. Aldehyde:NAD+ oxidoreductase, EC 1.2.1.3
   H2O + NAD + Perillaldehyde -> NADH + 2 H+ + Perillic acid  (cytosol)

Biosynthesis of ansamycins
1. sedoheptulose-7-phosphate:D-glyceraldehyde-3-phosphate, EC 2.2.1.1
   ribose-5-phosphate + Aminofructose 6-phosphate -> Sedoheptulose7-phosphate + Iminoerythrose 4-phosphate  (cytosol)

Naphthalene degradation
1. alcohol:NAD+ oxidoreductase, EC 1.1.1.1
   NADH + H+ + 1-Naphthaldehyde -> NAD + 1-Naphthalenemethanol  (cytosol)
2. alcohol:NAD+ oxidoreductase, EC 1.1.1.1
   NADH + H+ + 2-Naphthaldehyde -> NAD + (2-Naphthyl)methanol  (cytosol)

Metabolism of xenobiotics by cytochrome P450
1. 1,2-Dihydronaphthalene-1,2-diol dehydrogenase, EC 1.3.1.20
   NADP + 1,2-Dihydronaphthalene-1,2-diol -> NADPH + H+ + 1,2-Naphthalenediol  (cytosol)

Fatty Acid Degradation
1. primary_alcohol:NAD+ oxidoreductase, EC 1.1.1.1, 1.1.1.71
   NADH + H+ + RCHO -> NAD + 1-Alcohol  (cytosol)
2. Rubredoxin:NAD+ oxidoreductase, EC 1.18.1.1, 1.18.1.4
   NAD + Reduced rubredoxin <-> NADH + H+ + Oxidized rubredoxin  (cytosol)

N-Glycan biosynthesis
1. GDPmannose:dolichyl-phosphate O-beta-D-mannosyltransferase, EC 2.4.1.83
   GDP-mannose + Dolichyl phosphate <-> GDP + Dolichyl phosphate D-mannose  (cytosol)

Ether lipid metabolism
1. Acetyl-CoA:1-alkyl-sn-glycero-3-phosphate 2-O-acetyltransferase, EC 2.3.1.51
   Acyl-CoA + 1-Alkyl-sn-glycero-3-phosphate -> CoA + 2-Acyl-1-alkyl-sn-glycero-3-phosphate  (cytosol)

UREA CYCLE
1. rxn07456, EC 6.3.5.5
   2 ATP + NH3 + H2CO3 -> 2 ADP + Phosphate + H+ + Carbamoylphosphate  (cytosol)

Biosynthesis of unsaturated fatty acids
1. rxn07573, EC 1.1.1.-
   NADPH + H+ + 3-Oxostearoyl-CoA -> NADP + 3-Hydroxystearoyl-CoA  (cytosol)

superpathway of fatty acid biosynthesis II (plant)
1. enoyl-[acyl-carrier-protein] reductase (NADH) (n-C16:0), EC 1.3.1.9
   NADH + H+ + (2E)-Hexadecenoyl-[acp] -> NAD + Palmitoyl-ACP  (cytosol)

superpathway of branched chain amino acid biosynthesis
1. ketol-acid reductoisomerase (2-Acetolactate), EC 1.1.1.86
   NADPH + H+ + 2-Aceto-2-hydroxybutanoate -> NADP + 2,3-Dihydroxy-3-methylvalerate  (cytosol)

spermine and spermidine degradation I
1. Spermidine acetyltransferase, EC 2.3.1.57
   Acetyl-CoA + Spermidine -> CoA + H+ + N1-Acetylspermidine  (cytosol)

superpathway of phospholipid biosynthesis I (bacteria)
1. stearoyl-glycerol-3-phosphate O-acyltransferase, EC 2.3.1.15
   Glycerol-3-phosphate + strcoa -> CoA + 1-octadecanoyl-sn-glycerol 3-phosphate  (cytosol)

Flavone and flavonol biosynthesis
1. beta-D-glucuronoside glucuronosohydrolase, EC 3.2.1.31
   H2O + Luteolin 7-O-[beta-D-glucuronosyl-(1->2)-beta-D-glucuronide]-4'-O-beta-D- glucuronide -> Glucuronate + Luteolin 7-O-beta-D-diglucuronide  (cytosol)

Glycosphingolipid biosynthesis - ganglio series
1. D-Galactosyl-N-acetyl-D-galactosaminyl-(N-acetylneuraminyl)-D-, EC 3.2.1.23
   H2O + GM1 -> Galactose + GM2  (cytosol)

ATP biosynthesis
1. ATP synthase (four protons for one ATP) (periplasm), EC 3.6.3.14, 7.1.2.2
   ADP [cytosol] + Phosphate [cytosol] + 4 H+ [extracellularC] -> H2O [cytosol] + ATP [cytosol] + 3 H+ [cytosol]

L-leucine degradation I
1. 4-Methyl-2-oxopentanoate:NAD+ oxidoreductase, EC 1.2.1.25
   ADP + Phosphate + Isovaleryl-CoA -> ATP + CoA + Isovaleric acid  (cytosol)